Reactions with no subsystem in Riemerella anatipestifer ATCC 11845 DSM 15868
Subsystem of EMBL GEMs Riemerella anatipestifer ATCC 11845 DSM 15868, a genome-scale metabolic model of Riemerella anatipestifer ATCC 11845 DSM 15868. It holds 11 reactions and 7 genes.

1. L-alanine dehydrogenase, EC 1.4.1.1
   H+ + NADH + Ammonium + Pyruvate -> L-Alanine + H2O + NAD+  (cytosol)
   Genes: RIEAN_RS09550 [WP_004917747_1]

2. Biomass reaction
   0.000215957 10-Formyltetrahydrofolate + 0.497466 L-Alanine + 0.000215957 S-Adenosyl-L-methionine + 0.286451 L-Arginine + 0.233442 L-Asparagine + 0.233442 L-Aspartate + 52.4155 ATP + 0.00504062 Calcium + 0.00504062 Chloride + 0.000557809 CoA + 9.68419e-05 Co2+ + 0.129292 CTP + 0.000686609 Cu2+ + 0.0886878 L-Cysteine + 0.0253397 DATP + 0.0261638 DCTP + 0.0261638 DGTP + 0.0253397 DTTP + 0.000215957 FAD + 0.00650293 Fe2+ + 0.00756142 Fe3+ + 0.254849 L-Glutamine + 0.254849 L-Glutamate + 0.59329 Glycine + 0.208303 GTP + 47.0666 H2O + 0.0917461 L-Histidine + 0.281354 L-Isoleucine + 0.189029 Potassium + 0.436303 L-Leucine + 0.332324 L-Lysine + 0.148832 L-Methionine + 0.00840103 Magnesium + 0.000215957 5,10-Methylenetetrahydrofolate + 0.000669178 Mn2+ + 9.68419e-05 Menaquinol 8 + 0.00177318 NAD+ + 0.000432883 NADP+ + 0.179414 L-Phenylalanine + 0.214074 L-Proline + 0.000215957 Pyridoxal 5'-phosphate + 0.000215957 Riboflavin + 0.208977 L-Serine + 0.004201 Sulfate + 0.000215957 5,6,7,8-Tetrahydrofolate + 0.000215957 Thiamine diphosphate + 0.245675 L-Threonine + 0.0550478 L-Tryptophan + 0.133541 L-Tyrosine + 0.0968419 Undecaprenyl-diphospho-N-acetylmuramoyl-(N-acetylglucosamine)-L-ala-D-glu-meso-2,6-diaminopimeloyl-D-ala-D-ala + 0.139553 UTP + 0.409798 L-Valine + 0.000330231 Zinc -> 52.2462 ADP + 52.2462 H+ + 52.242 Phosphate + 0.749462 Diphosphate  (cytosol)

3. Oxygen Independent coproporphyrinogen-III oxidase
   2 S-Adenosyl-L-methionine + Coproporphyrinogen III + 2 NADPH + 2 Ferredoxin (oxidized form 4:2) -> 2 CO2 + 2 5'-Deoxyadenosine + 2 H+ + 2 L-Methionine + 2 NADP+ + Protoporphyrinogen IX + 2 Ferredoxin (reduced form 4:2)  (cytosol)
   Genes: WP_013447151.1

4. 3 hydroxyacyl CoA dehydratase  3 hydroxydodecanoyl CoA
   (S)-3-Hydroxydodecanoyl-CoA <-> H2O + Trans Dodec 2 enoyl CoA  (cytosol)

5. 3 hydroxyacyl CoA dehydrogenase  acetoacetyl CoA
   Acetoacetyl-CoA + H+ + NADH <-> NAD+ + S 3 Hydroxybutyryl CoA  (cytosol)
   Genes: RIEAN_RS00305 [WP_004919229_1] or RIEAN_RS01205 [WP_013446744_1]

6. 3 hydroxyacyl CoA dehydratase  3 hydroxybutanoyl CoA
   S 3 Hydroxybutyryl CoA <-> Crotonoyl-CoA + H2O  (cytosol)

7. Hydroxymethylglutaryl CoA synthase (ir), EC 2.3.3.10
   Acetoacetyl-CoA + Acetyl-CoA + H2O -> CoA + H+ + Hydroxymethylglutaryl CoA  (cytosol)

8. Hydroxymethylglutaryl CoA reductase (ir), EC 1.1.1.34
   2 H+ + 2 NADPH + Hydroxymethylglutaryl CoA -> CoA + 2 NADP+ + R Mevalonate  (cytosol)
   Genes: WP_080555165.1

9. Phosphoglycerate kinase
   3-Phospho-D-glyceroyl phosphate + ADP <-> 3-Phospho-D-glycerate + ATP  (cytosol)
   Genes: RIEAN_RS05520 [WP_004917555_1]

10. Phosphoglycerate mutase, EC 5.4.2.12
   3-Phospho-D-glycerate <-> D-Glycerate 2-phosphate  (cytosol)
   Genes: gpmI [WP_013446710_1]

11. SCYSSL
   2 Reduced glutathione + S-Sulfo-L-cysteine <-> L-Cysteine + Oxidized glutathione + H+ + Sulfite  (cytosol)

Genes: RIEAN_RS09550, WP_013447151.1, RIEAN_RS00305, RIEAN_RS01205, WP_080555165.1, RIEAN_RS05520, gpmI